Pathway: Folate transport and metabolism - Tremella mesenterica
KEGG pathway tms04981
Organism: Tremella mesenterica (Eukaryotes > Fungi > Basidiomycetes > Tremellomycetes)
Projected from a reference pathway through KEGG orthologs, so not all of it need apply to this organism.
Class: Organismal Systems > Digestive system

Genes:
* TREMEDRAFT_72972: hypothetical protein [K01934; EC 6.3.3.2]
* TREMEDRAFT_32433: hypothetical protein [K00288; EC 1.5.1.5, 3.5.4.9, 6.3.4.3]
* TREMEDRAFT_38541: hypothetical protein [K25004; EC 1.5.1.53]
* TREMEDRAFT_43239: hypothetical protein [K25004; EC 1.5.1.53]
* TREMEDRAFT_27765: hypothetical protein [K05665; EC 7.6.2.3]
* TREMEDRAFT_42049: hypothetical protein [K05665; EC 7.6.2.3]
* TREMEDRAFT_11831: hypothetical protein [K05681]
* TREMEDRAFT_31917: hypothetical protein [K05681]
* TREMEDRAFT_35766: hypothetical protein [K01930; EC 6.3.2.17]
* TREMEDRAFT_67574: hypothetical protein [K00287; EC 1.5.1.3]
* TREMEDRAFT_56379: hypothetical protein [K00600; EC 2.1.2.1]
* TREMEDRAFT_67601: hypothetical protein [K00560; EC 2.1.1.45]
